tRNA charging in synthetic bacterium JCVI-Syn3A
Subsystem of mmsyn_V5_bmb_sw_exnh3_16 (SystemsBioinformatics/ecmtool), a genome-scale metabolic model of synthetic bacterium JCVI-Syn3A. It holds 19 reactions and 20 genes.
The model file names no subsystems; reactions are grouped by the subsystem or pathway that their identifiers have in BiGG, VMH, KEGG or MetaCyc, so a group may be only a fragment of its pathway.

reaction | equation | compartment | EC | gene rule | PMID
Methionyl-tRNA synthetase | ATP + L-Methionine + TRNA(Met) → AMP + L-methionyl-tRNA(Met) + Diphosphate | cytosol | 6.1.1.10 | MMSYN1_0012 | -
Methionyl-tRNA formyltransferase | 10-formyltetrahydrofolate tri-L-glutamate + L-methionyl-tRNA(Met) → N-formylmethionyl-tRNA(Met) + H+ + tetrahydrofolate tri-L-glutamate | cytosol | 2.1.2.9 | MMSYN1_0390 | -
Isoleucyl-tRNA synthetase | ATP + L-Isoleucine + TRNA(Ile) → AMP + L-Isoleucyl-tRNA(Ile) + Diphosphate | cytosol | 6.1.1.5 | MMSYN1_0519 | -
Valyl-tRNA synthetase | ATP + TRNA(Val) + L-Valine → AMP + Diphosphate + L-Valyl-tRNA(Val) | cytosol | 6.1.1.9 | MMSYN1_0260 | -
Leucyl-tRNA synthetase | ATP + L-Leucine + TRNA(Leu) → AMP + L-Leucyl-tRNA(Leu) + Diphosphate | cytosol | 6.1.1.4 | MMSYN1_0634 | -
Cysteinyl-tRNA synthetase | ATP + L-Cysteine + TRNA(Cys) → AMP + L-Cysteinyl-tRNA(Cys) + Diphosphate | cytosol | 6.1.1.15, 6.1.1.16 | MMSYN1_0837 | -
Arginyl-tRNA synthetase | L-Arginine + ATP + TRNA(Arg) → AMP + L-Arginyl-tRNA(Arg) + Diphosphate | cytosol | 6.1.1.19 | MMSYN1_0535 | -
Tyrosyl-tRNA synthetase | ATP + TRNA(Tyr) + L-Tyrosine → AMP + Diphosphate + L-Tyrosyl-tRNA(Tyr) | cytosol | 6.1.1.1 | MMSYN1_0613 | -
Tryptophanyl-tRNA synthetase | ATP + TRNA(Trp) + L-Tryptophan → AMP + Diphosphate + L-Tryptophanyl-tRNA(Trp) | cytosol | 6.1.1.2 | MMSYN1_0308 | -
Seryl-tRNA synthetase | ATP + L-Serine + TRNA(Ser) → AMP + Diphosphate + L-Seryl-tRNA(Ser) | cytosol | 6.1.1.11 | MMSYN1_0061 | -
Threonyl-tRNA synthetase | ATP + L-Threonine + TRNA(Thr) → AMP + Diphosphate + L-Threonyl-tRNA(Thr) | cytosol | 6.1.1.3 | MMSYN1_0222 | -
Prolyl-tRNA synthetase | ATP + L-Proline + TRNA(Pro) → AMP + Diphosphate + L-Prolyl-tRNA(Pro) | cytosol | 6.1.1.15 | MMSYN1_0282 | -
Aspartyl-tRNA synthetase | L-Aspartate + ATP + TRNA(Asp) → AMP + L-Aspartyl-tRNA(Asp) + Diphosphate | cytosol | 6.1.1.12, 6.1.1.23 | MMSYN1_0287 | -
Asparaginyl-tRNA synthetase | L-Asparagine + ATP + TRNA(Asn) → AMP + L-Asparaginyl-tRNA(Asn) + Diphosphate | cytosol | 6.1.1.22 | MMSYN1_0076 | -
Lysyl-tRNA synthetase | ATP + L-Lysine + TRNA(Lys) → AMP + L-lysyl-tRNA(Lys) + Diphosphate | cytosol | 6.1.1.6 | MMSYN1_0064 | -
Histidyl-tRNA synthetase | ATP + L-Histidine + TRNA(His) → AMP + L-Histidyl-tRNA(His) + Diphosphate | cytosol | 6.1.1.21 | MMSYN1_0288 | -
Phenylalanyl-tRNA synthetase | ATP + L-Phenylalanine + TRNA(Phe) → AMP + L-Phenylalanyl-tRNA(Phe) + Diphosphate | cytosol | 6.1.1.20 | MMSYN1_0528 and MMSYN1_0529 | -
Alanyl-tRNA synthetase | L-Alanine + ATP + TRNA(Ala) → L-Alanyl-tRNA(Ala) + AMP + Diphosphate | cytosol | 6.1.1.7 | MMSYN1_0163 | -
Glycyl-tRNA synthetase | ATP + Glycine + TRNA(Gly) → AMP + Glycyl-tRNA(Gly) + Diphosphate | cytosol | 6.1.1.14 | MMSYN1_0405 | -

Genes: MMSYN1_0012, MMSYN1_0519, MMSYN1_0260, MMSYN1_0634, MMSYN1_0837, MMSYN1_0535, MMSYN1_0613, MMSYN1_0308, MMSYN1_0061, MMSYN1_0222, MMSYN1_0282, MMSYN1_0287, MMSYN1_0076, MMSYN1_0064, MMSYN1_0288, MMSYN1_0528, MMSYN1_0529, MMSYN1_0163, MMSYN1_0405, MMSYN1_0390